Cellular respiration > oxidative phosphorylation > ATP synthase complex
Cyanidioschyzon merolae, MapMan bin assignment (Mercator4 X4, Ensembl Plants 39)

Identifier: 2.4.6
Parent bin: Cellular respiration > oxidative phosphorylation
Child terms with annotated genes: Cellular respiration > oxidative phosphorylation > ATP synthase complex > membrane MF0 subcomplex (5); Cellular respiration > oxidative phosphorylation > ATP synthase complex > peripheral MF1 subcomplex (7); Cellular respiration > oxidative phosphorylation > ATP synthase complex > assembly (2)

Cellular respiration > oxidative phosphorylation > ATP synthase complex > membrane MF0 subcomplex (5):
atp6, atp8, atp9, CYME_CMK178C, CYME_CMN078C

Cellular respiration > oxidative phosphorylation > ATP synthase complex > peripheral MF1 subcomplex (7):
CYME_CME198C CYME_CMG004C CYME_CMH197C CYME_CML029C CYME_CMN127C CYME_CMN223C CYME_CMT434C

Cellular respiration > oxidative phosphorylation > ATP synthase complex > assembly (2):
CYME_CME118C, CYME_CMO239C
